One subsystem of Path2Models BMID000000141901, a genome-scale metabolic model of Cupriavidus pinatubonensis (strain JMP134 / LMG 1197): 65 reactions and 153 genes.
The model assigns no subsystems; reactions are grouped by the KEGG pathway of their KEGG reaction, so a group may be only a fragment of its pathway. Arrows are two-way because the pipeline did not curate directions.

1. L-Glutamate:ammonia ligase (ADP-forming), EC 6.3.1.2
   H(+) + L-glutamine zwitterion + ADP + phosphate <-> NH4(+) + ATP + L-glutamate  (intracellular)
   Genes: Reut_A2057 or Reut_A1812 or MetaCyc_GIW3_2079_MONOMER
   KEGG R00253

2. L-glutamate:NAD+ oxidoreductase (deaminating), EC 1.4.1.2, 1.4.1.3, 1.4.1.4
   H2O + NAD(+) + L-glutamate <-> H(+) + NADH(2-) + NH4(+) + 2-oxoglutarate  (intracellular)
   Genes: Reut_A1288 or Reut_A0456 or Reut_B3724 or Reut_A3125 or Reut_A3126 or MetaCyc_GIW3_1299_MONOMER
   KEGG R00243

3. L-Glutamate:NADP+ oxidoreductase (deaminating), EC 1.4.1.13, 1.4.1.2, 1.4.1.3, 1.4.1.4
   H2O + NADP(+) + L-glutamate <-> H(+) + NH4(+) + 2-oxoglutarate + NADPH  (intracellular)
   Genes: Reut_A0456 or Reut_B3724 or Reut_A1288 or Reut_A3125 or Reut_A3126 or MetaCyc_GIW3_3798_MONOMER
   KEGG R00248

4. N2-Acetyl-L-ornithine:2-oxoglutarate aminotransferase, EC 2.6.1.11
   2-oxoglutarate + N(2)-acetyl-L-ornithine zwitterion <-> 2-acetamido-5-oxopentanoate + L-glutamate  (intracellular)
   Genes: Reut_A2723 or MetaCyc_GIW3_1911_MONOMER or MetaCyc_GIW3_2770_MONOMER
   KEGG R02283

5. N-acetyl-L-glutamate-5-semialdehyde:NADP+ 5-oxidoreductase (phosphrylating), EC 1.2.1.38
   H(+) + N-acetyl-L-gamma-glutamyl phosphate(3-) + NADPH <-> 2-acetamido-5-oxopentanoate + NADP(+) + phosphate  (intracellular)
   Genes: Reut_A0193 or Reut_B4603 or MetaCyc_GIW3_4679_MONOMER or MetaCyc_GIW3_193_MONOMER
   KEGG R03443

6. (S)-1-pyrroline-5-carboxylate:NADP+ oxidoreductase, EC 1.5.1.12
   2 H2O + (S)-1-pyrroline-5-carboxylate + NADP(+) <-> H(+) + NADPH + L-glutamate  (intracellular)
   Genes: Reut_A3340 or MetaCyc_GIW3_3405_MONOMER
   KEGG R00708

7. L-Glutamine amidohydrolase, EC 1.4.1.13, 1.4.7.1, 3.5.1.2, 3.5.1.38, 4.3.3.6, 6.3.5.4, 6.3.5.5
   H2O + L-glutamine zwitterion <-> NH4(+) + L-glutamate  (intracellular)
   Genes: Reut_A1812 or Reut_A2057 or MetaCyc_GIW3_4536_MONOMER or MetaCyc_GIW3_2492_MONOMER or MetaCyc_GIW3_5450_MONOMER or MetaCyc_GIW3_2207_MONOMER or MetaCyc_GIW3_2209_MONOMER or MetaCyc_GIW3_2528_MONOMER or MetaCyc_GIW3_1832_MONOMER
   KEGG R00256

8. (S)-1-pyrroline-5-carboxylate:NAD+ oxidoreductase, EC 1.5.1.-, 1.5.1.12
   2 H2O + (S)-1-pyrroline-5-carboxylate + NAD(+) <-> H(+) + NADH(2-) + L-glutamate  (intracellular)
   Genes: Reut_A3340
   KEGG R00707

9. acetyl-CoA:L-glutamate N-acetyltransferase, EC 2.1.4.1, 2.3.1.1
   H(+) + CoA + N-acetyl-L-glutamate(2-) <-> acetyl-CoA(4-) + L-glutamate  (intracellular)
   Genes: Reut_A0244 or Reut_A2066 or Reut_A2969 or MetaCyc_GIW3_2088_MONOMER
   KEGG R00259

10. N2-Acetyl-L-ornithine:L-glutamate N-acetyltransferase, EC 2.3.1.35
   L-ornithinium(1+) + N-acetyl-L-glutamate(2-) <-> N(2)-acetyl-L-ornithine zwitterion + L-glutamate  (intracellular)
   Genes: Reut_A2969 or Reut_A1359 or MetaCyc_GIW3_3017_MONOMER
   KEGG R02282

11. N2-Acetyl-L-ornithine amidohydrolase, EC 3.5.1.14, 3.5.1.16
   H2O + N(2)-acetyl-L-ornithine zwitterion <-> L-ornithinium(1+) + acetate  (intracellular)
   Genes: Reut_A1359 or Reut_A2969 or MetaCyc_GIW3_1373_MONOMER
   KEGG R00669

12. L-Arginine amidinohydrolase, EC 3.5.3.1
   H2O + L-argininium(1+) <-> L-ornithinium(1+) + urea  (intracellular)
   Genes: Reut_B4054 or MetaCyc_GIW3_4130_MONOMER
   KEGG R00551

13. L-ornithine ammonia-lyase (cyclizing; L-proline-forming), EC 4.3.1.12
   L-ornithinium(1+) <-> L-proline + NH4(+)  (intracellular)
   Genes: Reut_A2671 or Reut_A3381 or Reut_B3761 or Reut_B5760 or MetaCyc_GIW3_3835_MONOMER or MetaCyc_GIW3_5846_MONOMER or MetaCyc_GIW3_2717_MONOMER or MetaCyc_GIW3_3446_MONOMER
   KEGG R00671

14. Urea amidohydrolase, EC 3.5.1.5
   2 H(+) + urea + H2O <-> CO(2) + 2 NH4(+)  (intracellular)
   Genes: Reut_A0992 or Reut_A0994 or Reut_A0995 or MetaCyc_GIW3_1000_MONOMER or MetaCyc_GIW3_1002_MONOMER or MetaCyc_GIW3_1003_MONOMER
   KEGG R00131

15. S-adenosyl-L-methionine carboxy-lyase [(5-deoxy-5-adenosyl)(3-aminopropyl)methylsulfonium-forming], EC 4.1.1.50
   H(+) + S-adenosyl-L-methionine <-> CO(2) + S-adenosylmethioninaminium  (intracellular)
   Genes: Reut_A3300 or MetaCyc_GIW3_3364_MONOMER
   KEGG R00178

16. S-adenosylmethioninamine:putrescine 3-aminopropyltransferase, EC 2.5.1.16
   H(+) + spermidine(3+) + 5'-S-methyl-5'-thioadenosine <-> putrescine + S-adenosylmethioninaminium  (intracellular)
   Genes: Reut_A3304 or Reut_B5699 or MetaCyc_GIW3_5784_MONOMER or MetaCyc_GIW3_2697_MONOMER or MetaCyc_GIW3_3368_MONOMER
   KEGG R01920

17. S-adenosylmethioninamine:spermidine 3-aminopropyltransferase, EC 2.5.1.16, 2.5.1.22
   H(+) + 5'-S-methyl-5'-thioadenosine + spermine(4+) <-> spermidine(3+) + S-adenosylmethioninaminium  (intracellular)
   Genes: Reut_A3304 or Reut_B5699 or MetaCyc_GIW3_2939_MONOMER
   KEGG R02869

18. Spermidine:(acceptor) oxidoreductase, EC 1.5.99.6
   AH2 + propane-1,3-diamine + 4-ammoniobutanal <-> spermidine(3+) + H2O + an oxidized electron acceptor  (intracellular)
   Genes: Reut_A1454
   KEGG R01915

19. L-proline:(acceptor) oxidoreductase, EC 1.5.99.8
   H(+) + AH2 + (S)-1-pyrroline-5-carboxylate <-> L-proline + an oxidized electron acceptor  (intracellular)
   Genes: Reut_A3340 or Reut_A2802
   KEGG R01253

20. L-Proline:NAD+ 5-oxidoreductase, EC 1.5.1.2, 1.5.99.8
   H(+) + H(+) + NADH(2-) + (S)-1-pyrroline-5-carboxylate <-> L-proline + NAD(+)  (intracellular)
   Genes: Reut_A2802 or Reut_A3340
   KEGG R01248

21. trans-4-Hydroxy-L-proline:NAD+ 5-oxidoreductase, EC 1.5.1.12, 1.5.1.2
   H(+) + H(+) + NADH(2-) + 1-pyrroline-3-hydroxy-5-carboxylate <-> NAD(+) + trans-4-hydroxy-L-proline zwitterion  (intracellular)
   Genes: Reut_A2802
   KEGG R03291

22. L-Proline,2-oxoglutarate:oxygen oxidoreductase (4-hydroxylating), EC 1.14.11.-, 1.14.11.2, 1.14.11.29
   CO(2) + succinate(2-) + trans-4-hydroxy-L-proline zwitterion <-> L-proline + 2-oxoglutarate + dioxygen  (intracellular)
   Genes: Reut_A2950
   KEGG R01252

23. L-erythro-4-hydroxyglutamate:2-oxoglutarate aminotransferase, EC 2.6.1.1, 2.6.1.23
   2-oxoglutarate + 4-hydroxy-L-glutamate(1-) <-> L-glutamate + D-4-hydroxy-2-oxoglutarate  (intracellular)
   Genes: Reut_A2225
   KEGG R05052

24. D-Aspartate:2-oxoglutarate aminotransferase, EC 2.6.1.21
   4-hydroxy-L-glutamate(1-) + oxaloacetate <-> D-4-hydroxy-2-oxoglutarate + D-aspartate(1-)  (intracellular)
   Genes: Reut_A2225
   KEGG R05053

25. D-4-Hydroxy-2-oxoglutarate glyoxylate-lyase, EC 4.1.1.3, 4.1.2.14, 4.1.3.16
   pyruvate + glyoxylate <-> D-4-hydroxy-2-oxoglutarate  (intracellular)
   Genes: Reut_B4024
   KEGG R00471

26. L-Glutamate 5-semialdehyde:NAD+ oxidoreductase, EC 1.5.1.12
   H2O + L-glutamic 5-semialdehyde zwitterion + NAD(+) <-> 2 H(+) + NADH(2-) + L-glutamate  (intracellular)
   Genes: Reut_A3340
   KEGG R00245

27. ATP:L-glutamate 5-phosphotransferase, EC 2.7.2.11
   ATP + L-glutamate <-> L-gamma-glutamyl phosphate(2-) + ADP  (intracellular)
   Genes: Reut_A2955 or MetaCyc_GIW3_3002_MONOMER
   KEGG R00239

28. L-glutamate-5-semialdehyde:NADP+ 5-oxidoreductase (phosphorylating), EC 1.2.1.41
   H(+) + L-gamma-glutamyl phosphate(2-) + NADPH <-> L-glutamic 5-semialdehyde zwitterion + NADP(+) + phosphate  (intracellular)
   Genes: Reut_A2831 or MetaCyc_GIW3_2878_MONOMER
   KEGG R03313

29. R03314
   H(+) + H2O + (S)-1-pyrroline-5-carboxylate <-> L-glutamic 5-semialdehyde zwitterion  (intracellular)
   KEGG R03314

30. L-Proline:NADP+ 5-oxidoreductase, EC 1.5.1.2
   2 H(+) + (S)-1-pyrroline-5-carboxylate + NADPH <-> L-proline + NADP(+)  (intracellular)
   Genes: Reut_A2802 or Reut_A3340 or MetaCyc_GIW3_2849_MONOMER
   KEGG R01251

31. trans-4-Hydroxy-L-proline:NADP+ 5-oxidoreductase, EC 1.5.1.12, 1.5.1.2
   H(+) + H(+) + NADPH + 1-pyrroline-3-hydroxy-5-carboxylate <-> NADP(+) + trans-4-hydroxy-L-proline zwitterion  (intracellular)
   Genes: Reut_A2802
   KEGG R03293

32. trans-4-Hydroxy-L-proline:(acceptor) oxidoreductase, EC 1.5.-.-, 1.5.1.12, 1.5.99.8
   H(+) + FADH2 + 1-pyrroline-3-hydroxy-5-carboxylate <-> trans-4-hydroxy-L-proline zwitterion + FAD  (intracellular)
   Genes: Reut_A2802
   KEGG R03295

33. L-1-Pyrroline-3-hydroxy-5-carboxylate:NADP+ oxidoreductase, EC 1.5.1.12
   2 H2O + NADP(+) + 1-pyrroline-3-hydroxy-5-carboxylate <-> H(+) + 4-hydroxy-L-glutamate(1-) + NADPH  (intracellular)
   Genes: Reut_A3340
   KEGG R04445

34. L-1-Pyrroline-3-hydroxy-5-carboxylate:NAD+ oxidoreductase, EC 1.5.1.-, 1.5.1.12
   2 H2O + NAD(+) + 1-pyrroline-3-hydroxy-5-carboxylate <-> H(+) + NADH(2-) + 4-hydroxy-L-glutamate(1-)  (intracellular)
   Genes: Reut_A3340 or MetaCyc_GIW3_3405_MONOMER
   KEGG R04444

35. L-erythro-4-Hydroxyglutamate:NAD+ oxidoreductase, EC 1.5.1.12, 1.5.99.8
   H2O + L-4-hydroxyglutamate semialdehyde + NAD(+) <-> 2 H(+) + NADH(2-) + 4-hydroxy-L-glutamate(1-)  (intracellular)
   Genes: Reut_A3340
   KEGG R05051

36. 4-aminobutanal:NAD+ 1-oxidoreductase, EC 1.2.1.-, 1.2.1.19, 1.2.1.3
   H2O + 4-ammoniobutanal + NAD(+) <-> 2 H(+) + NADH(2-) + 4-aminobutanoate  (intracellular)
   Genes: Reut_A1459 or Reut_A1478 or Reut_A1903 or Reut_A2614 or Reut_A3050 or Reut_B3678 or Reut_B3763 or Reut_B3858 or Reut_B4159 or Reut_B4750 or Reut_B5279 or Reut_B5877 or Reut_C5935
   KEGG R02549

37. 4-Aminobutyraldehyde:NAD+ oxidoreductase, EC 1.2.1.3
   H2O + 4-ammoniobutanal + NADP(+) <-> 2 H(+) + 4-aminobutanoate + NADPH  (intracellular)
   Genes: Reut_A1459 or Reut_A1478 or Reut_A1903 or Reut_A2614 or Reut_A3050 or Reut_B3678 or Reut_B3763 or Reut_B3858 or Reut_B4159 or Reut_B4750 or Reut_B5279 or Reut_B5877 or Reut_C5935
   KEGG R01986

38. N4-Acetylaminobutanal:NAD+ oxidoreductase, EC 1.2.1.3
   2 H(+) + NADH(2-) + 4-acetamidobutanoate <-> 4-acetamidobutanal + H2O + NAD(+)  (intracellular)
   Genes: Reut_A1459 or Reut_A1478 or Reut_A1903 or Reut_A2614 or Reut_A3050 or Reut_B3678 or Reut_B3763 or Reut_B3858 or Reut_B4159 or Reut_B4750 or Reut_B5279 or Reut_B5877 or Reut_C5935 or MetaCyc_GIW3_6517_MONOMER or MetaCyc_GIW3_3787_MONOMER or MetaCyc_GIW3_3795_MONOMER or MetaCyc_GIW3_3837_MONOMER or MetaCyc_GIW3_3932_MONOMER or MetaCyc_GIW3_4235_MONOMER or MetaCyc_GIW3_4712_MONOMER or MetaCyc_GIW3_4826_MONOMER or MetaCyc_GIW3_4945_MONOMER or MetaCyc_GIW3_5356_MONOMER or MetaCyc_GIW3_5575_MONOMER or MetaCyc_GIW3_5963_MONOMER or MetaCyc_GIW3_873_MONOMER or MetaCyc_GIW3_1495_MONOMER or MetaCyc_GIW3_1846_MONOMER or MetaCyc_GIW3_1923_MONOMER or MetaCyc_GIW3_3103_MONOMER or MetaCyc_GIW3_3752_MONOMER or MetaCyc_GIW3_1476_MONOMER or MetaCyc_GIW3_2660_MONOMER or MetaCyc_GIW3_6021_MONOMER
   KEGG R05050

39. N-Acetylputrescine:oxygen oxidoreductase(deaminating)(flavin-containing), EC 1.4.3.4
   H(+) + NH4(+) + 4-acetamidobutanal + hydrogen peroxide <-> H(+) + N-acetylputrescinium + H2O + dioxygen  (intracellular)
   Genes: Reut_C6401 or MetaCyc_GIW3_6487_MONOMER
   KEGG R04025

40. spermidine:(acceptor) oxidoreductase, EC 1.5.3.14, 1.5.99.6
   hydrogen peroxide + propane-1,3-diamine + 4-ammoniobutanal <-> spermidine(3+) + H2O + dioxygen  (intracellular)
   Genes: Reut_A1454
   KEGG R01914

41. N-(omega)-Hydroxyarginine,NADPH:oxygen oxidoreductase (nitric-oxide-forming), EC 1.14.13.165, 1.14.13.39
   H(+) + 2 H2O + 2 L-citrulline zwitterion + 2 nitric oxide + NADP(+) <-> 2 H(+) + 2 N(omega)-hydroxyarginine + 2 dioxygen + NADPH  (intracellular)
   Genes: MetaCyc_GIW3_6072_MONOMER or MetaCyc_GIW3_4943_MONOMER or MetaCyc_GIW3_5242_MONOMER or MetaCyc_GIW3_5288_MONOMER or MetaCyc_GIW3_1258_MONOMER
   KEGG R00111

42. L-Arginine,NADPH:oxygen oxidoreductase (N-(omega)-hydroxyarginine-forming), EC 1.14.13.165, 1.14.13.39
   H(+) + dioxygen + NADPH + L-argininium(1+) <-> H(+) + N(omega)-hydroxyarginine + H2O + NADP(+)  (intracellular)
   Genes: MetaCyc_GIW3_6072_MONOMER or MetaCyc_GIW3_4943_MONOMER or MetaCyc_GIW3_5242_MONOMER or MetaCyc_GIW3_5288_MONOMER or MetaCyc_GIW3_1258_MONOMER
   KEGG R00558

43. L-Arginine,NADPH:oxygen oxidoreductase (nitric-oxide-forming), EC 1.14.13.165, 1.14.13.39
   4 H2O + 2 L-citrulline zwitterion + 2 nitric oxide + 3 NADP(+) <-> H(+) + 4 dioxygen + 3 NADPH + 2 L-argininium(1+)  (intracellular)
   Genes: MetaCyc_GIW3_6072_MONOMER or MetaCyc_GIW3_4943_MONOMER or MetaCyc_GIW3_5242_MONOMER or MetaCyc_GIW3_5288_MONOMER or MetaCyc_GIW3_1258_MONOMER
   KEGG R00557

44. 2-(Nomega-L-arginino)succinate arginine-lyase (fumarate-forming), EC 4.3.2.1
   L-argininium(1+) + fumarate(2-) <-> (N(omega)-L-arginino)succinate(1-)  (intracellular)
   Genes: Reut_A0695 or Reut_A1775 or Reut_B3820 or MetaCyc_GIW3_3894_MONOMER or MetaCyc_GIW3_699_MONOMER or MetaCyc_GIW3_1795_MONOMER
   KEGG R01086

45. L-Citrulline:L-aspartate ligase (AMP-forming), EC 6.3.4.5
   H(+) + diphosphate(3-) + AMP + (N(omega)-L-arginino)succinate(1-) <-> L-citrulline zwitterion + ATP + L-aspartate(1-)  (intracellular)
   Genes: Reut_B5242 or MetaCyc_GIW3_5319_MONOMER
   KEGG R01954

46. N-acetyl-L-citrulline amidohydrolase, EC 3.5.1.16, 3.5.1.-
   H2O + N-acetyl-L-citrullinate <-> L-citrulline zwitterion + acetate  (intracellular)
   Genes: Reut_A1359 or MetaCyc_GIW3_1373_MONOMER
   KEGG R09107

47. Carbamoyl-phosphate:L-ornithine carbamoyltransferase, EC 2.1.3.3
   H(+) + L-citrulline zwitterion + phosphate <-> L-ornithinium(1+) + carbamoyl phosphate(2-)  (intracellular)
   Genes: MetaCyc_GIW3_2810_MONOMER
   KEGG R01398

48. L-ornithine carboxy-lyase (putrescine-forming), EC 4.1.1.17
   H(+) + L-ornithinium(1+) <-> putrescine + CO(2)  (intracellular)
   Genes: MetaCyc_GIW3_693_MONOMER
   KEGG R00670

49. L-arginine carboxy-lyase (agmatine-forming), EC 4.1.1.19
   H(+) + L-argininium(1+) <-> CO(2) + agmatinium(2+)  (intracellular)
   Genes: Reut_A0689 or MetaCyc_GIW3_693_MONOMER
   KEGG R00566

50. Agmatine amidinohydrolase, EC 3.5.3.11
   H2O + agmatinium(2+) <-> urea + putrescine  (intracellular)
   Genes: Reut_B5705 or MetaCyc_GIW3_5790_MONOMER
   KEGG R01157

51. Urea:carbon-dioxide ligase (ADP-forming), EC 6.3.4.6
   H(+) + urea-1-carboxylate + ADP + phosphate <-> urea + ATP + bicarbonate  (intracellular)
   Genes: Reut_B4883
   KEGG R00774

52. Creatine amidinohydrolase, EC 3.5.3.3
   H2O + creatine zwitterion <-> urea + sarcosine  (intracellular)
   KEGG R01566

53. urea-1-carboxylate amidohydrolase, EC 3.5.1.54
   3 H(+) + urea-1-carboxylate + H2O <-> 2 CO(2) + 2 NH4(+)  (intracellular)
   Genes: Reut_B4882 or MetaCyc_GIW3_4959_MONOMER or MetaCyc_GIW3_88_MONOMER or MetaCyc_GIW3_2491_MONOMER
   KEGG R00005

54. ATP:carbamate phosphotransferase, EC 2.7.2.2
   2 H(+) + carbamoyl phosphate(2-) + ADP <-> CO(2) + NH4(+) + ATP  (intracellular)
   KEGG R00150

55. Carbon-dioxide:ammonia ligase (ADP-forming,carbamate-phosphorylating), EC 6.3.4.16
   3 H(+) + carbamoyl phosphate(2-) + 2 ADP + phosphate <-> CO(2) + NH4(+) + H2O + 2 ATP  (intracellular)
   Genes: MetaCyc_GIW3_4536_MONOMER or MetaCyc_GIW3_2492_MONOMER
   KEGG R00149

56. N2-succinyl-L-arginine iminohydrolase (decarboxylating), EC 2.6.1.69, 3.5.3.23
   2 H(+) + N(2)-(3-carboxylatopropionyl)-L-arginine(1-) + 2 H2O <-> N(2)-succinyl-L-ornithinate(1-) + CO(2) + 2 NH4(+)  (intracellular)
   KEGG R04189

57. 4-Guanidinobutanamide amidohydrolase, EC 3.5.1.4
   H2O + 4-guanidiniumylbutanamide(1+) <-> 4-guanidinobutanoic acid zwitterion + NH4(+)  (intracellular)
   Genes: Reut_A1619 or Reut_B3768 or Reut_B4073 or Reut_B4143 or MetaCyc_GIW3_6067_MONOMER or MetaCyc_GIW3_4621_MONOMER or MetaCyc_GIW3_5219_MONOMER or MetaCyc_GIW3_1675_MONOMER or MetaCyc_GIW3_3842_MONOMER or MetaCyc_GIW3_4149_MONOMER or MetaCyc_GIW3_4219_MONOMER or MetaCyc_GIW3_4958_MONOMER or MetaCyc_GIW3_1405_MONOMER or MetaCyc_GIW3_1636_MONOMER or MetaCyc_GIW3_6426_MONOMER
   KEGG R03180

58. Creatinine iminohydrolase, EC 3.5.4.1, 3.5.4.21
   H(+) + creatinine + H2O <-> NH4(+) + N-methylhydantoin  (intracellular)
   Genes: Reut_B3993
   KEGG R02922

59. N-Methylimidazolidine-2,4-dione amidohydrolase (ATP-hydrolysing), EC 3.5.2.14
   2 H(+) + N-carbamoylsarcosinate + ADP + phosphate <-> N-methylhydantoin + 2 H2O + ATP  (intracellular)
   Genes: Reut_B5473 or Reut_B5474 or Reut_C6223 or Reut_C6263 or Reut_C6264
   KEGG R03187

60. N2-succinyl-L-ornithine:2-oxoglutarate 5-aminotransferase, EC 2.6.1.81
   N(2)-succinyl-L-ornithinate(1-) + 2-oxoglutarate <-> N-succinyl-L-glutamic 5-semialdehyde(2-) + L-glutamate  (intracellular)
   Genes: MetaCyc_GIW3_2770_MONOMER
   KEGG R04217

61. N-succinyl-L-glutamate amidohydrolase, EC 3.5.1.96
   succinate(2-) + L-glutamate <-> N-(3-carboxylatopropanoyl)-L-glutamate(3-) + H2O  (intracellular)
   Genes: MetaCyc_GIW3_6213_MONOMER or MetaCyc_GIW3_3515_MONOMER
   KEGG R00411

62. N-succinyl-L-glutamate 5-semialdehyde:NAD+ oxidoreductase, EC 1.2.1.71
   2 H(+) + NADH(2-) + N-(3-carboxylatopropanoyl)-L-glutamate(3-) <-> N-succinyl-L-glutamic 5-semialdehyde(2-) + H2O + NAD(+)  (intracellular)
   Genes: MetaCyc_GIW3_6517_MONOMER or MetaCyc_GIW3_3787_MONOMER or MetaCyc_GIW3_3795_MONOMER or MetaCyc_GIW3_3837_MONOMER or MetaCyc_GIW3_3932_MONOMER or MetaCyc_GIW3_4235_MONOMER or MetaCyc_GIW3_4712_MONOMER or MetaCyc_GIW3_4826_MONOMER or MetaCyc_GIW3_4945_MONOMER or MetaCyc_GIW3_5356_MONOMER or MetaCyc_GIW3_5575_MONOMER or MetaCyc_GIW3_5963_MONOMER or MetaCyc_GIW3_873_MONOMER or MetaCyc_GIW3_1495_MONOMER or MetaCyc_GIW3_1846_MONOMER or MetaCyc_GIW3_1923_MONOMER or MetaCyc_GIW3_3103_MONOMER
   KEGG R05049

63. R00135, EC 3.4.11.5
   H2O + a peptide <-> L-proline + a peptide  (intracellular)
   Genes: Reut_B3492
   KEGG R00135

64. ATP:N-acetyl-L-glutamate 5-phosphotransferase, EC 2.7.2.8
   ATP + N-acetyl-L-glutamate(2-) <-> N-acetyl-L-gamma-glutamyl phosphate(3-) + ADP  (intracellular)
   Genes: Reut_A0180 or MetaCyc_GIW3_180_MONOMER
   KEGG R02649

65. Creatinine amidohydrolase, EC 3.5.2.10
   creatinine + H2O <-> creatine zwitterion  (intracellular)
   Genes: MetaCyc_GIW3_5200_MONOMER
   KEGG R01884

Genes: Reut_A0992, Reut_A0994, Reut_A0995, MetaCyc_GIW3_1000_MONOMER, MetaCyc_GIW3_1002_MONOMER, MetaCyc_GIW3_1003_MONOMER, Reut_B5242, MetaCyc_GIW3_5319_MONOMER, Reut_A0695, Reut_A1775, Reut_B3820, MetaCyc_GIW3_3894_MONOMER, MetaCyc_GIW3_699_MONOMER, MetaCyc_GIW3_1795_MONOMER, Reut_A1288, Reut_A0456, Reut_B3724, Reut_A3125, Reut_A3126, MetaCyc_GIW3_1299_MONOMER, MetaCyc_GIW3_3798_MONOMER, Reut_A2057, Reut_A1812, MetaCyc_GIW3_2079_MONOMER, MetaCyc_GIW3_4536_MONOMER, MetaCyc_GIW3_2492_MONOMER, MetaCyc_GIW3_5450_MONOMER, MetaCyc_GIW3_2207_MONOMER, MetaCyc_GIW3_2209_MONOMER, MetaCyc_GIW3_2528_MONOMER, MetaCyc_GIW3_1832_MONOMER, Reut_A3340, MetaCyc_GIW3_3405_MONOMER, Reut_A3304, Reut_B5699, MetaCyc_GIW3_5784_MONOMER, MetaCyc_GIW3_2697_MONOMER, MetaCyc_GIW3_3368_MONOMER, Reut_A3300, MetaCyc_GIW3_3364_MONOMER, Reut_B4054, MetaCyc_GIW3_4130_MONOMER, Reut_A0244, Reut_A2066, Reut_A2969, MetaCyc_GIW3_2088_MONOMER, Reut_A0180, MetaCyc_GIW3_180_MONOMER, Reut_A0193, Reut_B4603, MetaCyc_GIW3_4679_MONOMER, MetaCyc_GIW3_193_MONOMER, Reut_A2723, MetaCyc_GIW3_1911_MONOMER, MetaCyc_GIW3_2770_MONOMER, Reut_A1359, MetaCyc_GIW3_1373_MONOMER, MetaCyc_GIW3_3017_MONOMER, Reut_A2802, MetaCyc_GIW3_2849_MONOMER, Reut_B3492, Reut_A2950, Reut_A2225, Reut_B4024, Reut_B5473, Reut_B5474, Reut_C6223, Reut_C6263, Reut_C6264, Reut_A1619, Reut_B3768, Reut_B4073, Reut_B4143, MetaCyc_GIW3_6067_MONOMER, MetaCyc_GIW3_4621_MONOMER, MetaCyc_GIW3_5219_MONOMER, MetaCyc_GIW3_1675_MONOMER, MetaCyc_GIW3_3842_MONOMER, MetaCyc_GIW3_4149_MONOMER, MetaCyc_GIW3_4219_MONOMER, MetaCyc_GIW3_4958_MONOMER, MetaCyc_GIW3_1405_MONOMER, MetaCyc_GIW3_1636_MONOMER, MetaCyc_GIW3_6426_MONOMER, Reut_A0689, MetaCyc_GIW3_693_MONOMER, Reut_B5705, MetaCyc_GIW3_5790_MONOMER, Reut_A2955, MetaCyc_GIW3_3002_MONOMER, Reut_A2831, MetaCyc_GIW3_2878_MONOMER, Reut_A1459, Reut_A1478, Reut_A1903, Reut_A2614, Reut_A3050, Reut_B3678, Reut_B3763, Reut_B3858, Reut_B4159, Reut_B4750, Reut_B5279, Reut_B5877, Reut_C5935, Reut_C6401, MetaCyc_GIW3_6487_MONOMER, MetaCyc_GIW3_6517_MONOMER, MetaCyc_GIW3_3787_MONOMER, MetaCyc_GIW3_3795_MONOMER, MetaCyc_GIW3_3837_MONOMER, MetaCyc_GIW3_3932_MONOMER, MetaCyc_GIW3_4235_MONOMER, MetaCyc_GIW3_4712_MONOMER, MetaCyc_GIW3_4826_MONOMER, MetaCyc_GIW3_4945_MONOMER, MetaCyc_GIW3_5356_MONOMER, MetaCyc_GIW3_5575_MONOMER, MetaCyc_GIW3_5963_MONOMER, MetaCyc_GIW3_873_MONOMER, MetaCyc_GIW3_1495_MONOMER, MetaCyc_GIW3_1846_MONOMER, MetaCyc_GIW3_1923_MONOMER, MetaCyc_GIW3_3103_MONOMER, MetaCyc_GIW3_3752_MONOMER, MetaCyc_GIW3_1476_MONOMER, MetaCyc_GIW3_2660_MONOMER, MetaCyc_GIW3_6021_MONOMER, Reut_B4883, Reut_B4882, MetaCyc_GIW3_4959_MONOMER, MetaCyc_GIW3_88_MONOMER, MetaCyc_GIW3_2491_MONOMER, Reut_A2671, Reut_A3381, Reut_B3761, Reut_B5760, MetaCyc_GIW3_3835_MONOMER, MetaCyc_GIW3_5846_MONOMER, MetaCyc_GIW3_2717_MONOMER, MetaCyc_GIW3_3446_MONOMER, Reut_A1454, Reut_B3993, MetaCyc_GIW3_2939_MONOMER, MetaCyc_GIW3_6213_MONOMER, MetaCyc_GIW3_3515_MONOMER, MetaCyc_GIW3_2810_MONOMER, MetaCyc_GIW3_6072_MONOMER, MetaCyc_GIW3_4943_MONOMER, MetaCyc_GIW3_5242_MONOMER, MetaCyc_GIW3_5288_MONOMER, MetaCyc_GIW3_1258_MONOMER, MetaCyc_GIW3_5200_MONOMER

Subsystem: Arginine and proline metabolism